676749596 targets
Sisymbrium irio, PlantRegMap

Method: promoter motif matches that lie in conserved elements or pass the FunTFBS conservation filter

Targets with a functional binding site (FunTFBS) (35):
676708302, 676708584, 676713428, 676713936, 676714704, 676717198, 676722102, 676722946, 676725172, 676725566, 676726858, 676727966, 676730590, 676731590, 676731732, 676737506, 676738120, 676742180, 676748764, 676754454, 676758348, 676759594, 676759764, 676762650, 676763660,
676766898, 676774602, 676781796, 676786382, 676789528, 676789704, 676789856, 676791520, 676793454, 676793568

Targets with a motif in a conserved element (141):
676720794, 676713154, 676730846, 676725924, 676761872, 676722288, 676750072, 676721204, 676751838, 676761160, 676719514, 676762590, 676792592, 676780022, 676728298, 676785296, 676752034, 676744868, 676758040, 676736230, 676745822, 676709700, 676727190, 676709702, 676756584,
676791648, 676738368, 676723484, 676733172, 676730680, 676751268, 676753464, 676785706, 676771898, 676792618, 676789914, 676750122, 676726878, 676790678, 676751196, 676743624, 676750166, 676733728, 676762594, 676741722, 676764958, 676744556, 676753790, 676764644, 676760810,
676750246, 676733064, 676754354, 676778682, 676783636, 676729212, 676752234, 676740610, 676749652, 676727192, 676757148, 676788006, 676731812, 676749382, 676754498, 676782698, 676755222, 676738570, 676716306, 676725570, 676786182, 676776940, 676752036, 676731800, 676787924,
676722074, 676766086, 676729414, 676751834, 676755704, 676717980, 676757636, 676723036, 676721262, 676774084, 676784370, 676717984, 676709552, 676744360, 676779346, 676742182, 676769418, 676746976, 676794604, 676739368, 676759332, 676754352, 676747830, 676724758, 676789360,
676763414, 676753536, 676741396, 676728296, 676717694, 676769600, 676788572, 676762602, 676777824, 676785558, 676787694, 676723720, 676741674, 676733454, 676794610, 676721640, 676748072, 676720854, 676748268, 676741298, 676720792, 676780992, 676733146, 676734718, 676713978,
676723190, 676758526, 676745856, 676754564, 676788186, 676756792, 676711280, 676776546, 676791612, 676729050, 676755272, 676752014, 676752118, 676723854, 676725326, 676753672
